A KEGG organism pathway
Organism: Mesoplasma syrphidae (Prokaryotes > Bacteria > Mycoplasmatota > Mesoplasma)
Derived from the reference map by orthology, which does not show that the pathway is active here.
Only part of this genome's gene assignments is listed here.

## Reaction sequence 1 (genes listed for only part of it)
1) UMP <=> UDP. ATP + UMP <=> ADP + UDP (R00158, EC 2.7.4.22). Catalysed by uridylate kinase: pyrH (CXP39_02650).
2) UDP <=> UTP. Reaction R00156.
3) UTP => CTP. ATP + UTP + Ammonia <=> ADP + Orthophosphate + CTP (R00571, EC 6.3.4.2). Catalysed by CTP synthase: CXP39_00410. Alternatively: ATP + UTP + L-Glutamine + H2O <=> ADP + Orthophosphate + CTP + L-Glutamate (R00573, EC 6.3.4.2). Catalysed by CTP synthase: CXP39_00410.
4) CTP <=> CDP. Reaction R00570.

## Reaction sequence 2 (genes listed for only part of it)
1) UDP => dUDP. dUDP + Thioredoxin disulfide + H2O <=> Thioredoxin + UDP (R02018, EC 1.17.4.1). Catalysed by ribonucleoside-diphosphate reductase alpha chain: CXP39_00995; ribonucleoside-diphosphate reductase beta chain: nrdF (CXP39_00985).
2) dUDP <=> dUTP. Reaction R02331.
3) dUTP => dUMP. Reaction R02100.
4) dUMP => dTMP. dUMP + 5,10-Methylenetetrahydrofolate <=> Dihydrofolate + dTMP (R02101, EC 2.1.1.45). Catalysed by thymidylate synthase: CXP39_01885.
5) dTMP => dTDP. ATP + dTMP <=> ADP + dTDP (R02094, EC 2.7.4.9). Catalysed by dTMP kinase: CXP39_03895.
6) dTDP <=> dTTP. Reaction R02093.

## Further reactions
* Uracil => UMP. UMP + Diphosphate <=> Uracil + 5-Phospho-alpha-D-ribose 1-diphosphate (R00966, EC 2.4.2.9). Catalysed by uracil phosphoribosyltransferase: CXP39_03690.
* Uridine => UMP. ATP + Uridine <=> ADP + UMP (R00964, EC 2.7.1.48). Catalysed by uridine kinase: CXP39_01905.
* Uridine => UMP. UTP + Uridine <=> UDP + UMP (R00967). Catalysed by uridine kinase: CXP39_01905.
* Uridine => UMP. GTP + Uridine <=> GDP + UMP (R00968, EC 2.7.1.48). Catalysed by uridine kinase: CXP39_01905.
* Uridine => UMP. ITP + Uridine <=> IDP + UMP (R00970). Catalysed by uridine kinase: CXP39_01905.
* Uridine <=> Uracil. Uridine + Orthophosphate <=> Uracil + alpha-D-Ribose 1-phosphate (R01876, EC 2.4.2.2). Catalysed by pyrimidine-nucleoside phosphorylase: CXP39_03630.
* Uridine => UMP. dGTP + Uridine <=> dGDP + UMP (R01880). Catalysed by uridine kinase: CXP39_01905.
* Uridine => UMP. dTTP + Uridine <=> dTDP + UMP (R02097). Catalysed by uridine kinase: CXP39_01905.
* Uridine => UMP. dCTP + Uridine <=> dCDP + UMP (R02327). Catalysed by uridine kinase: CXP39_01905.
* Uridine => UMP. dUTP + Uridine <=> dUDP + UMP (R02332). Catalysed by uridine kinase: CXP39_01905.
* dUMP => dUDP. ATP + dUMP <=> ADP + dUDP (R02098, EC 2.7.4.9). Catalysed by dTMP kinase: CXP39_03895.
* Deoxyuridine => dUMP. ATP + Deoxyuridine <=> ADP + dUMP (R02099, EC 2.7.1.21). Catalysed by thymidine kinase: CXP39_00455.
* Deoxyuridine <=> Uracil. Deoxyuridine + Orthophosphate <=> Uracil + 2-Deoxy-D-ribose 1-phosphate (R02484, EC 2.4.2.2). Catalysed by pyrimidine-nucleoside phosphorylase: CXP39_03630.
* Thymidine => dTMP. ATP + Thymidine <=> ADP + dTMP (R01567, EC 2.7.1.21). Catalysed by thymidine kinase: CXP39_00455.
* Thymidine <=> Thymine + 2-Deoxy-D-ribose 1-phosphate. Thymidine + Orthophosphate <=> Thymine + 2-Deoxy-D-ribose 1-phosphate (R01570, EC 2.4.2.2). Catalysed by pyrimidine-nucleoside phosphorylase: CXP39_03630.
* Cytosine <=> Cytidine. Cytidine + Orthophosphate <=> Cytosine + alpha-D-Ribose 1-phosphate (R02296, EC 2.4.2.2). Catalysed by pyrimidine-nucleoside phosphorylase: CXP39_03630.
* Cytidine => CMP. ATP + Cytidine <=> ADP + CMP (R00513, EC 2.7.1.48). Catalysed by uridine kinase: CXP39_01905.
* Cytidine => CMP. UTP + Cytidine <=> UDP + CMP (R00516). Catalysed by uridine kinase: CXP39_01905.
* CMP <=> CDP. ATP + CMP <=> ADP + CDP (R00512, EC 2.7.4.25). Catalysed by CMP/dCMP kinase: cmk (CXP39_02560).
* CDP => dCDP. dCDP + Thioredoxin disulfide + H2O <=> Thioredoxin + CDP (R02024, EC 1.17.4.1). Catalysed by ribonucleoside-diphosphate reductase alpha chain: CXP39_00995; ribonucleoside-diphosphate reductase beta chain: nrdF.
* dCMP => dUMP. dCMP + H2O <=> dUMP + Ammonia (R01663, EC 3.5.4.12). Catalysed by dCMP deaminase: CXP39_01545.
* Deoxycytidine => dCMP. ATP + Deoxycytidine <=> ADP + dCMP (R01666, EC 2.7.1.74). Catalysed by deoxyadenosine/deoxycytidine kinase: CXP39_01805, CXP39_01870.
* dCMP <=> dCDP. ATP + dCMP <=> ADP + dCDP (R01665, EC 2.7.4.25). Catalysed by CMP/dCMP kinase: cmk.
* Cytidine => CMP. GTP + Cytidine <=> GDP + CMP (R00517, EC 2.7.1.48). Catalysed by uridine kinase: CXP39_01905.
* Cytidine => CMP. dATP + Cytidine <=> dADP + CMP (R01548). Catalysed by uridine kinase: CXP39_01905.
* Cytidine => CMP. dGTP + Cytidine <=> dGDP + CMP (R02091). Catalysed by uridine kinase: CXP39_01905.
* Cytidine => CMP. dCTP + Cytidine <=> dCDP + CMP (R02371). Catalysed by uridine kinase: CXP39_01905.
* Cytidine => CMP. dUTP + Cytidine <=> dUDP + CMP (R02372). Catalysed by uridine kinase: CXP39_01905.
* 2',3'-Cyclic UMP => 3'-UMP. 2',3'-Cyclic UMP + H2O <=> 3'-UMP (R03538, EC 3.1.4.16). Catalysed by 2',3'-cyclic-nucleotide 2'-phosphodiesterase: CXP39_01180.
* 2',3'-Cyclic CMP => 3'-CMP. 2',3'-Cyclic CMP + H2O <=> 3'-CMP (R03929, EC 3.1.4.16). Catalysed by 2',3'-cyclic-nucleotide 2'-phosphodiesterase: CXP39_01180.

This pathway is Pyrimidine metabolism - Mesoplasma syrphidae.
KEGG pathway msyr00240
Class: Metabolism > Nucleotide metabolism
